Formaldehyde assimilation via RuMP pathway in Staphylococcus lloydii

Class: One-carbon metabolism. Proteins placed by automatic annotation (unreviewed entries).

Sub-pathway: D-fructose 6-phosphate from D-ribulose 5-phosphate and formaldehyde
Step 1 of 2: 3-hexulose-6-phosphate synthase (EC 4.1.2.43). Genes: hxlA (ISP08_10875, A0A7T1AZ98)
  D-ribulose 5-phosphate + formaldehyde = D-arabino-hex-3-ulose 6-phosphate [RHEA:25201]
